Organism: Nocardioides antri. Proteins placed by automatic annotation (unreviewed entries).

Member: D-alanine--D-alanine ligase (EC 6.3.2.4). Genes: ddl (F0U47_06425, A0A5B1M1X5), ddl (F0U47_15590, A0A5B1M2F8)
  2 D-alanine + ATP = D-alanyl-D-alanine + ADP + phosphate + H(+) [RHEA:11224]
Member: UDP-N-acetylmuramate dehydrogenase (EC 1.3.1.98). Genes: murB (F0U47_05655, A0A5B1M767)
  UDP-N-acetyl-alpha-D-muramate + NADP(+) = UDP-N-acetyl-3-O-(1-carboxyvinyl)-alpha-D-glucosamine + NADPH + H(+) [RHEA:12248]
Member: glutamate racemase (EC 5.1.1.3). Genes: murI (F0U47_18600, A0A5B1LUB3)
  L-glutamate = D-glutamate [RHEA:12813]
Member: UDP-N-acetylmuramoyl-L-alanine--D-glutamate ligase (EC 6.3.2.9). Genes: murD (F0U47_01960, A0A5B1MAP1)
  UDP-N-acetyl-alpha-D-muramoyl-L-alanine + D-glutamate + ATP = UDP-N-acetyl-alpha-D-muramoyl-L-alanyl-D-glutamate + ADP + phosphate + H(+) [RHEA:16429]
Member: UDP-N-acetylmuramate--L-alanine ligase (EC 6.3.2.8). Genes: murC (F0U47_01975, A0A5B1MBE6)
  UDP-N-acetyl-alpha-D-muramate + L-alanine + ATP = UDP-N-acetyl-alpha-D-muramoyl-L-alanine + ADP + phosphate + H(+) [RHEA:23372]
Member: UDP-N-acetylmuramoyl-L-alanyl-D-glutamate--2,6-diaminopimelate ligase (EC 6.3.2.13). Genes: murE (F0U47_01945, A0A5B1M8I4)
  UDP-N-acetyl-alpha-D-muramoyl-L-alanyl-D-glutamate + meso-2,6-diaminopimelate + ATP = UDP-N-acetyl-alpha-D-muramoyl-L-alanyl-gamma-D-glutamyl-meso-2,6-diaminopimelate + ADP + phosphate + H(+) [RHEA:23676]
Member: UDP-N-acetylmuramoyl-tripeptide--D-alanyl-D-alanine ligase (EC 6.3.2.10). Genes: murF (F0U47_01950, A0A5B1M6W8)
  D-alanyl-D-alanine + UDP-N-acetyl-alpha-D-muramoyl-L-alanyl-gamma-D-glutamyl-meso-2,6-diaminopimelate + ATP = UDP-N-acetyl-alpha-D-muramoyl-L-alanyl-gamma-D-glutamyl-meso-2,6-diaminopimeloyl-D-alanyl-D-alanine + ADP + phosphate + H(+) [RHEA:28374]
Member: phospho-N-acetylmuramoyl-pentapeptide-transferase (EC 2.7.8.13). Genes: mraY (F0U47_11390, A0A5B1M560), mraY (F0U47_01955, A0A5B1M967)
  UDP-N-acetyl-alpha-D-muramoyl-L-alanyl-gamma-D-glutamyl-meso-2,6-diaminopimeloyl-D-alanyl-D-alanine + di-trans,octa-cis-undecaprenyl phosphate = di-trans,octa-cis-undecaprenyl diphospho-N-acetyl-alpha-D-muramoyl-L-alanyl-D-glutamyl-meso-2,6-diaminopimeloyl-D-alanyl-D-alanine + UMP [RHEA:28386]
Member: undecaprenyldiphospho-muramoylpentapeptide beta-N-acetylglucosaminyltransferase (EC 2.4.1.227). Genes: murG (F0U47_01970, A0A5B1MAG9)
  di-trans,octa-cis-undecaprenyl diphospho-N-acetyl-alpha-D-muramoyl-L-alanyl-D-glutamyl-meso-2,6-diaminopimeloyl-D-alanyl-D-alanine + UDP-N-acetyl-alpha-D-glucosamine = di-trans,octa-cis-undecaprenyl diphospho-[N-acetyl-alpha-D-glucosaminyl-(1->4)]-N-acetyl-alpha-D-muramoyl-L-alanyl-D-glutamyl-meso-2,6-diaminopimeloyl-D-alanyl-D-alanine + UDP + H(+) [RHEA:31227]
Other members. Genes: F0U47_18310 (A0A5B1LXN0), F0U47_12080 (A0A5B1M3I1), F0U47_05375 (A0A5B1M9I5), F0U47_01580 (A0A5B1MB58)

Pathway: peptidoglycan biosynthesis (cell wall biogenesis) in Nocardioides antri.
